L-histidine biosynthesis in Terfezia boudieri ATCC MYA-4762

Class: Amino-acid biosynthesis. Proteins placed by automatic annotation (unreviewed entries).

Sub-pathway: L-histidine from 5-phospho-alpha-D-ribose 1-diphosphate
Step 1 of 9: ATP phosphoribosyltransferase (EC 2.4.2.17). Genes: L211DRAFT_870857 (A0A3N4LEI2)
  1-(5-phospho-beta-D-ribosyl)-ATP + diphosphate = 5-phospho-alpha-D-ribose 1-diphosphate + ATP [RHEA:18473]
Step 3 of 9: phosphoribosyl-AMP cyclohydrolase (EC 3.5.4.19); phosphoribosyl-ATP diphosphatase (EC 3.6.1.31); histidinol dehydrogenase (EC 1.1.1.23). Genes: L211DRAFT_835535 (A0A3N4LWT9), L211DRAFT_403499 (A0A3N4M723)
  1-(5-phospho-beta-D-ribosyl)-5'-AMP + H2O = 1-(5-phospho-beta-D-ribosyl)-5-[(5-phospho-beta-D-ribosylamino)methylideneamino]imidazole-4-carboxamide [RHEA:20049]
  1-(5-phospho-beta-D-ribosyl)-ATP + H2O = 1-(5-phospho-beta-D-ribosyl)-5'-AMP + diphosphate + H(+) [RHEA:22828]
  L-histidinol + 2 NAD(+) + H2O = L-histidine + 2 NADH + 3 H(+) [RHEA:20641]
Step 4 of 9: 1-(5-phosphoribosyl)-5-[(5-phosphoribosylamino)methylideneamino]imidazole-4-carboxamide isomerase (EC 5.3.1.16). Genes: L211DRAFT_794862 (A0A3N4L8E0)
  1-(5-phospho-beta-D-ribosyl)-5-[(5-phospho-beta-D-ribosylamino)methylideneamino]imidazole-4-carboxamide = 5-[(5-phospho-1-deoxy-D-ribulos-1-ylimino)methylamino]-1-(5-phospho-beta-D-ribosyl)imidazole-4-carboxamide [RHEA:15469]
Step 5 of 9: imidazole glycerol-phosphate synthase (EC 4.3.2.10); glutaminase (EC 3.5.1.2). Genes: L211DRAFT_814002 (A0A3N4LNX0)
  5-[(5-phospho-1-deoxy-D-ribulos-1-ylimino)methylamino]-1-(5-phospho-beta-D-ribosyl)imidazole-4-carboxamide + L-glutamine = D-erythro-1-(imidazol-4-yl)glycerol 3-phosphate + 5-amino-1-(5-phospho-beta-D-ribosyl)imidazole-4-carboxamide + L-glutamate + H(+) [RHEA:24793]
  L-glutamine + H2O = L-glutamate + NH4(+) [RHEA:15889]
Step 6 of 9: imidazoleglycerol-phosphate dehydratase (EC 4.2.1.19). Genes: L211DRAFT_828813 (A0A3N4LD37), L211DRAFT_868347 (A0A3N4LLF1)
  D-erythro-1-(imidazol-4-yl)glycerol 3-phosphate = 3-(imidazol-4-yl)-2-oxopropyl phosphate + H2O [RHEA:11040]
Step 8 of 9: histidinol-phosphatase (EC 3.1.3.15). Genes: L211DRAFT_782372 (A0A3N4LSZ7)
  L-histidinol phosphate + H2O = L-histidinol + phosphate [RHEA:14465]
